LPS lipid A biosynthesis in Streptomyces vinaceus

Class: Bacterial outer membrane biogenesis. Proteins placed by automatic annotation (unreviewed entries).

Member: UDP-N-acetylglucosamine diphosphorylase (EC 2.7.7.23); glucosamine-1-phosphate N-acetyltransferase (EC 2.3.1.157). Genes: glmU (CP980_20135, A0A5J6J984)
  N-acetyl-alpha-D-glucosamine 1-phosphate + UTP + H(+) = UDP-N-acetyl-alpha-D-glucosamine + diphosphate [RHEA:13509]
  alpha-D-glucosamine 1-phosphate + acetyl-CoA = N-acetyl-alpha-D-glucosamine 1-phosphate + CoA + H(+) [RHEA:13725]
